Organism: Aquilegia oxysepala
Source: MapMan bin assignment (PLAZA 5.0)

Topoisomerase-VI complex (5):
Aqoxy1G04244, Aqoxy3G04297, Aqoxy3G02914, Aqoxy4G03152, Aqoxy7G02781

Accessory protein (1):
Aqoxy2G04074

Accessory protein (1):
Aqoxy7G03364

Accessory protein (1):
Aqoxy7G00304

Accessory protein (1):
Aqoxy2G00798

MapMan bin: Cell cycle organisation > mitosis and meiosis > meiotic recombination > meiotic double strand break initiation
Identifier: 13.3.5.2
Parent bin: Cell cycle organisation > mitosis and meiosis > meiotic recombination
Child terms with annotated genes: Cell cycle organisation > mitosis and meiosis > meiotic recombination > meiotic double strand break initiation > meiotic topoisomerase-VI complex (5); Cell cycle organisation > mitosis and meiosis > meiotic recombination > meiotic double strand break initiation > accessory protein (PRD1/MEI1) (1); Cell cycle organisation > mitosis and meiosis > meiotic recombination > meiotic double strand break initiation > accessory protein (PRD2/MEI4) (1); Cell cycle organisation > mitosis and meiosis > meiotic recombination > meiotic double strand break initiation > accessory protein (PRD3/PAIR1) (1); Cell cycle organisation > mitosis and meiosis > meiotic recombination > meiotic double strand break initiation > accessory protein (DFO) (1)
